Organism: Ruminiclostridium herbifermentans. Proteins placed by automatic annotation (unreviewed entries).

Sub-pathway: isocitrate from oxaloacetate
Step 1 of 2: citrate synthase (unknown stereospecificity) (EC 2.3.3.16); citrate (Si)-synthase (EC 2.3.3.1). Genes: EHE19_006105 (A0A4U7JBV9), EHE19_008585 (A0A4U7JKB9)
  oxaloacetate + acetyl-CoA + H2O = citrate + CoA + H(+) [RHEA:16845]

Not placed at a step:
Other members. Genes: EHE19_007705 (A0A4U7JJR2)

Pathway: tricarboxylic acid cycle (carbohydrate metabolism) in Ruminiclostridium herbifermentans.
